Oxidative phosphorylation in Candidatus Midichloria mitochondrii IricVA

Class: Energy metabolism. Proteins placed by automatic annotation (unreviewed entries).

Other members. Genes: ccoP (midi_01171, F7XU88), midi_01173 (F7XU90), ccoN (midi_01174, F7XU91)
